1-deoxy-D-xylulose 5-phosphate biosynthesis in Paenibacillus algorifonticola

Class: Metabolic intermediate biosynthesis. Proteins placed by automatic annotation (unreviewed entries).

Sub-pathway: 1-deoxy-D-xylulose 5-phosphate from D-glyceraldehyde 3-phosphate and pyruvate
Step 1 of 1: 1-deoxy-D-xylulose-5-phosphate synthase (EC 2.2.1.7). Genes: dxs (SAMN04487969_109165, A0A1I2EJY0)
  D-glyceraldehyde 3-phosphate + pyruvate + H(+) = 1-deoxy-D-xylulose 5-phosphate + CO2 [RHEA:12605]
